Organism: Nocardia nova SH22a. Proteins placed by automatic annotation (unreviewed entries).

Sub-pathway: L-leucine from 3-methyl-2-oxobutanoate
Step 1 of 4: 2-isopropylmalate synthase (EC 2.3.3.13). Genes: leuA1 (NONO_c02990, W5T7J0), leuA2 (NONO_c25770, W5TDU0)
  3-methyl-2-oxobutanoate + acetyl-CoA + H2O = (2S)-2-isopropylmalate + CoA + H(+) [RHEA:21524]
Step 2 of 4: 3-isopropylmalate dehydratase (EC 4.2.1.33). Genes: leuC (NONO_c56740, W5TMW8), leuD (NONO_c56730, W5TNC0)
  (2R,3S)-3-isopropylmalate = (2S)-2-isopropylmalate [RHEA:32287]
Step 3 of 4: 3-isopropylmalate dehydrogenase (EC 1.1.1.85). Genes: leuB2 (NONO_c56830, W5TTD6)
  (2R,3S)-3-isopropylmalate + NAD(+) = 4-methyl-2-oxopentanoate + CO2 + NADH [RHEA:32271]
Step 4 of 4: branched-chain-amino-acid transaminase (EC 2.6.1.42). Genes: NONO_c22830 (W5TD23)
  L-valine + 2-oxoglutarate = 3-methyl-2-oxobutanoate + L-glutamate [RHEA:24813]
  L-isoleucine + 2-oxoglutarate = (S)-3-methyl-2-oxopentanoate + L-glutamate [RHEA:24801]
  L-leucine + 2-oxoglutarate = 4-methyl-2-oxopentanoate + L-glutamate [RHEA:18321]

Pathway: L-leucine biosynthesis (amino-acid biosynthesis) in Nocardia nova SH22a.
